Organism: Arthrobacter yangruifuii. Proteins placed by automatic annotation (unreviewed entries).

Sub-pathway: glycine from L-serine
Step 1 of 1: glycine hydroxymethyltransferase (EC 2.1.2.1). Genes: glyA (GD627_12715, A0A5N6MFS6), glyA (GD627_01770, A0A5N6MSE7)
  (6R)-5,10-methylene-5,6,7,8-tetrahydrofolate + glycine + H2O = (6S)-5,6,7,8-tetrahydrofolate + L-serine [RHEA:15481]

Pathway: glycine biosynthesis (amino-acid biosynthesis) in Arthrobacter yangruifuii.
